A KEGG organism pathway
Organism: Gordonia amarae (Prokaryotes > Bacteria > Actinomycetota > Gordonia)
Genes are placed on KEGG's reference pathway by orthology. The organism may not use every step.
Only part of this genome's gene assignments is listed here.

Reactions:
* Acrylamide => Acrylic acid. Acrylic acid + Ammonia <=> Acrylamide + H2O (R05551, EC 3.5.1.4). Catalysed by amidase: GII34_02670, GII34_20875.
* Phenylacetaldehyde => Phenylacetic acid. Phenylacetaldehyde + NAD+ + H2O <=> Phenylacetic acid + NADH + H+ (R02536, EC 1.2.1.39). Catalysed by phenylacetaldehyde dehydrogenase: GII34_18670.
* 2-Phenylacetamide => Phenylacetic acid. 2-Phenylacetamide + H2O <=> Phenylacetic acid + Ammonia (R02540, EC 3.5.1.4). Catalysed by amidase: GII34_02670, GII34_20875.

The pathway described above: Styrene degradation - Gordonia amarae
KEGG pathway gam00643
Class: Metabolism > Xenobiotics biodegradation and metabolism
